MapMan bin: Protein modification > phosphorylation > CMGC protein kinase superfamily > CDK protein kinase families > protein kinase (CDKA)
Species: Marchantia polymorpha
Database: MapMan bin assignment (PLAZA 5.0)
Identifier: 18.4.3.1.1
Parent bin: Protein modification > phosphorylation > CMGC protein kinase superfamily > CDK protein kinase families

Genes assigned to this bin (1):
- Mapoly0031s0083
